A KEGG organism pathway
Organism: Drosophila virilis (Eukaryotes > Animals > Insects > Diptera)
Genes are placed on KEGG's reference pathway by orthology. The organism may not use every step.

Genes
Npc1b (6631966): NPC intracellular cholesterol transporter 1 homolog 1b [K12385]
Npc1a (6634137): NPC intracellular cholesterol transporter 1 isoform X1 [K12385]
Fas2 (6633778): fasciclin-2 isoform X4 [K06491]

The pathway described above: Virion - Ebolavirus, Lyssavirus and Morbillivirus - Drosophila virilis
KEGG pathway dvi03265
Class: Genetic Information Processing > Information processing in viruses
